Organism: Paraglaciecola polaris LMG 21857. Proteins placed by automatic annotation (unreviewed entries).

Sub-pathway: 2-amino-4-hydroxy-6-hydroxymethyl-7,8-dihydropteridine diphosphate from 7,8-dihydroneopterin triphosphate
Step 3 of 4: dihydroneopterin aldolase (EC 4.1.2.25); 7,8-dihydroneopterin epimerase (EC 5.1.99.8). Genes: folB (GPLA_1701, K7AB62)
  7,8-dihydroneopterin = 6-hydroxymethyl-7,8-dihydropterin + glycolaldehyde [RHEA:10540]
  7,8-dihydroneopterin = 7,8-dihydromonapterin [RHEA:45328]

Sub-pathway: 7,8-dihydrofolate from 2-amino-4-hydroxy-6-hydroxymethyl-7,8-dihydropteridine diphosphate and 4-aminobenzoate
Step 1 of 2: dihydropteroate synthase (EC 2.5.1.15). Genes: folP (GPLA_0582, K6ZRM1)
  (7,8-dihydropterin-6-yl)methyl diphosphate + 4-aminobenzoate = 7,8-dihydropteroate + diphosphate [RHEA:19949]
Step 2 of 2: tetrahydrofolate synthase (EC 6.3.2.17); dihydrofolate synthase (EC 6.3.2.12). Genes: folC (GPLA_0547, K6YFF3)
  (6S)-5,6,7,8-tetrahydrofolyl-(gamma-L-Glu)(n) + L-glutamate + ATP = (6S)-5,6,7,8-tetrahydrofolyl-(gamma-L-Glu)(n+1) + ADP + phosphate + H(+) [RHEA:10580]
  7,8-dihydropteroate + L-glutamate + ATP = 7,8-dihydrofolate + ADP + phosphate + H(+) [RHEA:23584]
  10-formyltetrahydrofolyl-(gamma-L-Glu)(n) + L-glutamate + ATP = 10-formyltetrahydrofolyl-(gamma-L-Glu)(n+1) + ADP + phosphate + H(+) [RHEA:51904]
  (6R)-5,10-methylenetetrahydrofolyl-(gamma-L-Glu)(n) + L-glutamate + ATP = (6R)-5,10-methylenetetrahydrofolyl-(gamma-L-Glu)(n+1) + ADP + phosphate + H(+) [RHEA:51912]

Sub-pathway: 5,6,7,8-tetrahydrofolate from 7,8-dihydrofolate
Step 1 of 1: dihydrofolate reductase (EC 1.5.1.3). Genes: folA (GPLA_4225, K6YQU0)
  (6S)-5,6,7,8-tetrahydrofolate + NADP(+) = 7,8-dihydrofolate + NADPH + H(+) [RHEA:15009]

Not placed at a step:
Other members. Genes: folK (GPLA_1702, K6Z8W5), folK (GPLA_1519, K6ZUF2)

Pathway: tetrahydrofolate biosynthesis (cofactor biosynthesis) in Paraglaciecola polaris LMG 21857.
